Organism: Ktedonosporobacter rubrisoli SCAWS-G2, genome GCF_004208415.1 (Chloroflexota); 17 of 20 orthologous groups of one pathway present.

- PurF, Glutamine phosphoribosylpyrophosphate amidotransferase (COG0034; EC 2.4.2.14): EPA93_RS31390 (WP_129891306.1, 499 aa)
- PurD, Phosphoribosylamine-glycine ligase (COG0151; EC 6.3.4.13): EPA93_RS31395 (WP_129891307.1, 423 aa)
- PurN, Folate-dependent phosphoribosylglycinamide formyltransferase (COG0299; EC 2.1.2.2): EPA93_RS31405 (WP_242527178.1, 229 aa)
- PurU, Formyltetrahydrofolate hydrolase (COG0788; EC 3.5.1.10): EPA93_RS46650 (WP_129894117.1, 287 aa)
- PurL1, Phosphoribosylformylglycinamidine (FGAM) synthase, synthetase domain (COG0046; EC 6.3.5.3): EPA93_RS31375 (WP_165423511.1, 1013 aa)
- PurL2, Phosphoribosylformylglycinamidine (FGAM) synthase, glutamine amidotransferase domain (COG0047; EC 6.3.5.3): EPA93_RS31380 (WP_129891304.1, 619 aa)
- PurS, Phosphoribosylformylglycinamidine (FGAM) synthase, PurS subunit (COG1828; EC 6.3.5.3): EPA93_RS31375 (WP_165423511.1, 1013 aa)
- PurM, Phosphoribosylaminoimidazole (AIR) synthetase (COG0150; EC 6.3.3.1): EPA93_RS31380 (WP_129891304.1, 619 aa)
- PurE, Phosphoribosylcarboxyaminoimidazole (NCAIR) mutase (COG0041; EC 5.4.99.18): EPA93_RS31400 (WP_129891308.1, 160 aa)
- PurC, Phosphoribosylaminoimidazole-succinocarboxamide (SAICAR) synthase (COG0152; EC 6.3.2.6): EPA93_RS31385 (WP_129891305.1, 252 aa)
- PurB, Adenylosuccinate lyase (COG0015; EC 4.3.2.2): EPA93_RS39720 (WP_129892838.1, 455 aa)
- PurH, Phosphoribosylaminoimidazolecarboxamide formyltransferase (AICAR transformylase) (COG0138; EC 2.1.2.3): EPA93_RS27595 (WP_242527155.1, 429 aa), EPA93_RS35755 (WP_129892102.1, 522 aa)
- PurO, Archaeal IMP cyclohydrolase (COG3363; EC 3.5.4.10): EPA93_RS21060 (WP_129889405.1, 244 aa)
- PurA, Adenylosuccinate synthase (COG0104; EC 6.3.4.4): EPA93_RS00920 (WP_165422776.1, 489 aa), EPA93_RS42185 (WP_129893308.1, 424 aa), EPA93_RS50430 (WP_207229595.1, 218 aa), EPA93_RS50435 (WP_277988912.1, 249 aa)
- GuaB, IMP dehydrogenase/GMP reductase (COG0516; EC 1.1.1.205): EPA93_RS21810 (WP_129889537.1, 500 aa)
- GuaA1, GMP synthase, glutamine amidotransferase domain (COG0518; EC 6.3.5.2): EPA93_RS32985 (WP_129891595.1, 542 aa), EPA93_RS35575 (WP_129892068.1, 240 aa), EPA93_RS39170 (WP_129892734.1, 241 aa), EPA93_RS42120 (WP_165423754.1, 237 aa)
- GuaA2, GMP synthase, PP-ATPase domain/subunit (COG0519; EC 6.3.5.2): EPA93_RS32985 (WP_129891595.1, 542 aa)
Not found in this genome: PurT (COG0027), PurK (COG0026), PurP (COG1759)

Pathway or system: Purine biosynthesis.
